Pathway: Ascorbate and aldarate metabolism - Ornithodoros turicata (relapsing fever tick)
KEGG pathway oti00053
Organism: Ornithodoros turicata (relapsing fever tick) (Eukaryotes > Animals > other Arthropods > Chelicerates)
Projected from a reference pathway through KEGG orthologs, so not all of it need apply to this organism.
Only part of this genome's gene assignments is listed here.
Class: Metabolism > Carbohydrate metabolism

Reactions:
* UDP-glucose => UDP-glucuronate. UDP-glucose + H2O + 2 NAD+ <=> UDP-glucuronate + 2 NADH + 2 H+ (R00286, EC 1.1.1.22). Catalysed by UDPglucose 6-dehydrogenase: sgl (135394691).
* L-Gulonate <=> L-Gulono-1,4-lactone. L-Gulono-1,4-lactone + H2O <=> L-Gulonate (R02933, EC 3.1.1.17). Catalysed by gluconolactonase: 135397631.
